L-cysteine biosynthesis in Formosimonas limnophila

Class: Amino-acid biosynthesis. Proteins placed by automatic annotation (unreviewed entries).

Sub-pathway: L-cysteine from L-serine
Step 2 of 2: cysteine synthase (EC 2.5.1.47). Genes: cysM (GCM10009007_08400, A0A8J3CME7)
  O-acetyl-L-serine + hydrogen sulfide = L-cysteine + acetate [RHEA:14829]
